Dioxin degradation - Dechloromonas sp. HYN0024
KEGG pathway dey00621
Organism: Dechloromonas sp. HYN0024 (Prokaryotes > Bacteria > Betaproteobacteria > Dechloromonas)
Derived from the reference map by orthology, which does not show that the pathway is active here.
Class: Metabolism > Xenobiotics biodegradation and metabolism

Dioxins and dioxin-like compounds, including PCDDs, PCDFs and PCBs, are persistent organic pollutants (POPs) that are resistant to environmental degradation. However, POPs can be degraded by certain microorganisms with acquisition of a novel set of enzymes, such as biphenyl degradation by Paraburkholderia xenovorans LB400 involving four novel enzymes encoded in operon-like structures. DDT, another POP, and carbazol are also known to be degraded in similar pathways.

Reactions
* 2-Hydroxy-2,4-pentadienoate => 4-Hydroxy-2-oxopentanoate. 2-Hydroxy-2,4-pentadienoate + H2O <=> 4-Hydroxy-2-oxopentanoate (R02601, EC 4.2.1.80). Catalysed by 2-oxopent-4-enoate/cis-2-oxohex-4-enoate hydratase: dmpE (HYN24_14130), dmpE (HYN24_14215).
* 4-Hydroxy-2-oxopentanoate => Pyruvate + Acetaldehyde. Acetaldehyde + Pyruvate <=> 4-Hydroxy-2-oxopentanoate (R00750, EC 4.1.3.39). Catalysed by 4-hydroxy-2-oxovalerate/4-hydroxy-2-oxohexanoate aldolase: dmpG (HYN24_14110), dmpG (HYN24_14200).
* Acetaldehyde => Acetyl-CoA. Acetaldehyde + CoA + NAD+ <=> Acetyl-CoA + NADH + H+ (R00228, EC 1.2.1.10). Catalysed by acetaldehyde/propanal dehydrogenase: HYN24_14115, HYN24_14205.
* 2-Hydroxymuconate <=> gamma-Oxalocrotonate (R03966, EC 5.3.2.6). Catalysed by 4-oxalocrotonate tautomerase: HYN24_01820, HYN24_08050, HYN24_14120, HYN24_14190.
* gamma-Oxalocrotonate => 2-Hydroxy-2,4-pentadienoate. gamma-Oxalocrotonate <=> 2-Hydroxy-2,4-pentadienoate + CO2 (R02602, EC 4.1.1.77). Catalysed by 2-oxo-3-hexenedioate decarboxylase: dmpH (HYN24_14125), dmpH (HYN24_14195).
